RNA processing > organelle machinery > RNA modification > C-to-U RNA editing > PPR-type RNA editing factor activities > RNA editing factor (MEF29)
Ananas comosus, MapMan bin assignment (PLAZA 5.0)

Identifier: 16.11.3.3.4.22
Parent bin: RNA processing > organelle machinery > RNA modification > C-to-U RNA editing > PPR-type RNA editing factor activities

Genes assigned to this bin (2):
- Aco011578
- Aco030264
